FAD biosynthesis in Kutzneria viridogrisea DSM 43870

Class: Cofactor biosynthesis. Proteins placed by automatic annotation (unreviewed entries).

Sub-pathway: FAD from FMN
Step 1 of 1: FAD synthase (EC 2.7.7.2); riboflavin kinase (EC 2.7.1.26). Genes: KALB_7197 (W5WQU3)
  FMN + ATP + H(+) = FAD + diphosphate [RHEA:17237]
  riboflavin + ATP = FMN + ADP + H(+) [RHEA:14357]
